(S)-3-hydroxy-3-methylglutaryl-CoA degradation in Trichophyton rubrum CBS 118892

Class: Metabolic intermediate metabolism. Proteins placed by automatic annotation (unreviewed entries).

Sub-pathway: acetoacetate from (S)-3-hydroxy-3-methylglutaryl-CoA
Step 1 of 1: hydroxymethylglutaryl-CoA lyase (EC 4.1.3.4). Genes: TERG_03476 (F2SKC3)
  (3S)-3-hydroxy-3-methylglutaryl-CoA = acetoacetate + acetyl-CoA [RHEA:24404]
